Organism: Alligator sinensis. Proteins placed by automatic annotation (unreviewed entries).

Sub-pathway: xanthine from guanine
Step 1 of 1: guanine deaminase (EC 3.5.4.3). Genes: GDA (A0A1U8D2Q9)
  guanine + H2O + H(+) = xanthine + NH4(+) [RHEA:14665]

Pathway: guanine degradation (purine metabolism) in Alligator sinensis.
